# RNA processing > RNA modification > acetylation > adaptor protein

Organism: Aquilegia oxysepala
Source: MapMan bin assignment (PLAZA 5.0)

Genes assigned to this bin (1):
- Aqoxy1G00310

Identifier: 16.5.9.2
Parent bin: RNA processing > RNA modification > acetylation
